A KEGG organism pathway
Organism: Auritidibacter ignavus (Prokaryotes > Bacteria > Actinomycetota > Auritidibacter)
The steps and any description are KEGG's general ones. This genome's genes are matched to them by orthology.
Only part of this genome's gene assignments is listed here.

Genes:
* QDX25_04205: 3-deoxy-7-phosphoheptulonate synthase class II [K01626; EC 2.5.1.54]
* QDX25_02420: anthranilate synthase component I [K01657; EC 4.1.3.27]
* QDX25_04220: AMP-dependent synthetase/ligase [K01897; EC 6.2.1.3]
* QDX25_06045: AMP-dependent synthetase/ligase [K01897; EC 6.2.1.3]
* QDX25_07865: AMP-binding protein [K01897; EC 6.2.1.3]
* QDX25_08820: AMP-binding protein [K01897; EC 6.2.1.3]
* QDX25_10130: AMP-binding protein [K01897; EC 6.2.1.3]
* secA (QDX25_00620): preprotein translocase subunit SecA [K03070; EC 7.4.2.8]
* secE (QDX25_12205): preprotein translocase subunit SecE [K03073]
* secG (QDX25_02620): preprotein translocase subunit SecG [K03075]
* secY (QDX25_12390): preprotein translocase subunit SecY [K03076]
* ffh (QDX25_01470): signal recognition particle protein [K03106; EC 3.6.5.4]
* ftsY (QDX25_01460): fused signal recognition particle receptor [K03110]
* yajC (QDX25_03805): preprotein translocase subunit YajC [K03210]
* yidC (QDX25_09475): YidC/Oxa1 family membrane protein insertase [K03217]
* ribD (QDX25_07620): bifunctional diaminohydroxyphosphoribosylaminopyrimidine deaminase/5-amino-6-(5-phosphoribosylamino)uracil reductase RibD [K11752; EC 3.5.4.26, 1.1.1.193]
* QDX25_09940: ABC transporter ATP-binding protein [K15583]

The pathway described above: Quorum sensing - Auritidibacter ignavus
KEGG pathway aig02024
Class: Cellular Processes > Cellular community - prokaryotes
